Organism: Caballeronia insecticola RPE64, genome GCF_000402035.1 (Betaproteobacteria); 4 of 6 orthologous groups of one pathway present.

- PpsA, Phosphoenolpyruvate synthase/pyruvate phosphate dikinase (COG0574; EC 2.7.9.1;EC 2.7.9.2): BRPE64_RS05810 (WP_016345116.1, 805 aa)
- PckG, Phosphoenolpyruvate carboxykinase, GTP-dependent (COG1274; EC 4.1.1.32): BRPE64_RS00110 (WP_044041010.1, 623 aa)
- Fbp, Fructose-1,6-bisphosphatase (COG0158; EC 3.1.3.11): BRPE64_RS03750 (WP_016344678.1, 339 aa), BRPE64_RS14745 (WP_016354235.1, 364 aa)
- SuhB, Archaeal fructose-1,6-bisphosphatase (COG0483; EC 3.1.3.11): BRPE64_RS08635 (WP_016345700.1, 267 aa)
Not found in this genome: PckA (COG1866), FbpC (COG3855)

Pathway or system: Gluconeogenesis.
